Organism: Corynebacterium kutscheri. Proteins placed by automatic annotation (unreviewed entries).

Sub-pathway: CDP-diacylglycerol from sn-glycerol 3-phosphate
Step 3 of 3: phosphatidate cytidylyltransferase (EC 2.7.7.41). Genes: cdsA (UL82_06515, A0A0F6R284)
  a 1,2-diacyl-sn-glycero-3-phosphate + CTP + H(+) = a CDP-1,2-diacyl-sn-glycerol + diphosphate [RHEA:16229]

Pathway: CDP-diacylglycerol biosynthesis (phospholipid metabolism) in Corynebacterium kutscheri.
